Lysine degradation - Chrysemys picta (western painted turtle)
KEGG pathway cpic00310
Organism: Chrysemys picta (western painted turtle) (Eukaryotes > Animals > Reptiles > Testudines)
Genes are placed on KEGG's reference pathway by orthology. The organism may not use every step.
Class: Metabolism > Amino acid metabolism

Lysine degradation, lysine => saccharopine => acetoacetyl-CoA (module M00032, complete in this genome)
(1) L-Lysine => N6-(L-1,3-Dicarboxypropyl)-L-lysine. N6-(L-1,3-Dicarboxypropyl)-L-lysine + NADP+ + H2O <=> L-Lysine + 2-Oxoglutarate + NADPH + H+ (R00716, EC 1.5.1.8). Catalysed by alpha-aminoadipic semialdehyde synthase: AASS (101934272).
(2) N6-(L-1,3-Dicarboxypropyl)-L-lysine <=> L-2-Aminoadipate 6-semialdehyde. N6-(L-1,3-Dicarboxypropyl)-L-lysine + NAD+ + H2O <=> L-Glutamate + L-2-Aminoadipate 6-semialdehyde + NADH + H+ (R02313, EC 1.5.1.9). Catalysed by alpha-aminoadipic semialdehyde synthase: AASS.
(3) L-2-Aminoadipate 6-semialdehyde => L-2-Aminoadipate. L-2-Aminoadipate 6-semialdehyde + NAD+ + H2O <=> L-2-Aminoadipate + NADH + H+ (R03102, EC 1.2.1.31). Catalysed by aldehyde dehydrogenase family 7 member A1: ALDH7A1 (101937973). Alternatively: L-2-Aminoadipate 6-semialdehyde + NADP+ + H2O <=> L-2-Aminoadipate + NADPH + H+ (R03103, EC 1.2.1.31). Catalysed by aldehyde dehydrogenase family 7 member A1: ALDH7A1.
(4) L-2-Aminoadipate <=> 2-Oxoadipate. L-2-Aminoadipate + 2-Oxoglutarate <=> 2-Oxoadipate + L-Glutamate (R01939, EC 2.6.1.39). Catalysed by kynurenine/2-aminoadipate aminotransferase: 101933473, AADAT (101949101).
(5) 2-Oxoadipate + Enzyme N6-(lipoyl)lysine => [Dihydrolipoyllysine-residue succinyltransferase] S-glutaryldihydrolipoyllysine. 2-Oxoadipate + Enzyme N6-(lipoyl)lysine <=> [Dihydrolipoyllysine-residue succinyltransferase] S-glutaryldihydrolipoyllysine + CO2 (R01940, EC 1.2.4.-). Catalysed by 2-oxoadipate dehydrogenase E1 component: DHTKD1 (101940398). Alternatively: 2-Oxoadipate + Thiamin diphosphate <=> 4-Carboxy-1-hydroxybutyryl-ThPP + CO2 (R13166, EC 1.2.4.-). Catalysed by 2-oxoadipate dehydrogenase E1 component: DHTKD1. Then: 4-Carboxy-1-hydroxybutyryl-ThPP + Enzyme N6-(lipoyl)lysine <=> [Dihydrolipoyllysine-residue succinyltransferase] S-glutaryldihydrolipoyllysine + Thiamin diphosphate (R13167, EC 1.2.4.-). Catalysed by 2-oxoadipate dehydrogenase E1 component: DHTKD1.
(6) [Dihydrolipoyllysine-residue succinyltransferase] S-glutaryldihydrolipoyllysine => Glutaryl-CoA. Glutaryl-CoA + Enzyme N6-(dihydrolipoyl)lysine <=> CoA + [Dihydrolipoyllysine-residue succinyltransferase] S-glutaryldihydrolipoyllysine (R02571, EC 2.3.1.61). Catalysed by 2-oxoglutarate dehydrogenase E2 component (dihydrolipoamide succinyltransferase): DLST (101934068).
Alternative to steps 5-6: 2-Oxoadipate => Glutaryl-CoA. 2-Oxoadipate + CoA + NAD+ <=> Glutaryl-CoA + CO2 + NADH + H+ (R01933, EC 1.2.1.-). Catalysed by dihydrolipoyl dehydrogenase: DLD (101942826); 2-oxoglutarate dehydrogenase E2 component (dihydrolipoamide succinyltransferase): DLST; 2-oxoadipate dehydrogenase E1 component: DHTKD1.
(7) New starting compound: Enzyme N6-(dihydrolipoyl)lysine => Enzyme N6-(lipoyl)lysine. Enzyme N6-(dihydrolipoyl)lysine + NAD+ <=> Enzyme N6-(lipoyl)lysine + NADH + H+ (R07618, EC 1.8.1.4). Catalysed by dihydrolipoyl dehydrogenase: DLD.
(8) From the product of step 6: Glutaryl-CoA => Crotonoyl-CoA. Glutaryl-CoA + Electron-transferring flavoprotein <=> Crotonoyl-CoA + Reduced electron-transferring flavoprotein + CO2 (R02488, EC 1.3.8.6). Catalysed by glutaryl-CoA dehydrogenase: GCDH (101938596).
(9) Crotonoyl-CoA => (S)-3-Hydroxybutanoyl-CoA. (S)-3-Hydroxybutanoyl-CoA <=> Crotonoyl-CoA + H2O (R03026, EC 4.2.1.17). Catalysed by enoyl-CoA hydratase: ECHS1 (101934752); enoyl-CoA hydratase / 3-hydroxyacyl-CoA dehydrogenase / 3,2-trans-enoyl-CoA isomerase: EHHADH (101941626); enoyl-CoA hydratase / long-chain 3-hydroxyacyl-CoA dehydrogenase: HADHA (101942783).
(10) (S)-3-Hydroxybutanoyl-CoA <=> Acetoacetyl-CoA. (S)-3-Hydroxybutanoyl-CoA + NAD+ <=> Acetoacetyl-CoA + NADH + H+ (R01975, EC 1.1.1.35). Catalysed by 3-hydroxyacyl-CoA dehydrogenase: HADH (101953292); enoyl-CoA hydratase / 3-hydroxyacyl-CoA dehydrogenase / 3,2-trans-enoyl-CoA isomerase: EHHADH.

Further reactions
Acetoacetyl-CoA => Acetyl-CoA. 2 Acetyl-CoA <=> CoA + Acetoacetyl-CoA (R00238, EC 2.3.1.9). Catalysed by acetyl-CoA C-acetyltransferase: ACAT1 (101940997), ACAT2 (101943329).
L-Pipecolate => (S)-2,3,4,5-Tetrahydropyridine-2-carboxylate. L-Pipecolate + Oxygen <=> (S)-2,3,4,5-Tetrahydropyridine-2-carboxylate + Hydrogen peroxide (R02204, EC 1.5.3.7). Catalysed by sarcosine oxidase / L-pipecolate oxidase: PIPOX (101941340).
Protein lysine => Procollagen 5-hydroxy-L-lysine. Protein lysine + 2-Oxoglutarate + Oxygen <=> Procollagen 5-hydroxy-L-lysine + Succinate + CO2 (R03376, EC 1.14.11.4). Catalysed by procollagen-lysine,2-oxoglutarate 5-dioxygenase 1: PLOD1 (101944198); procollagen-lysine,2-oxoglutarate 5-dioxygenase 2: PLOD2 (101949154); lysyl hydroxylase/galactosyltransferase/glucosyltransferase: PLOD3 (101943910).
Procollagen 5-hydroxy-L-lysine => 5-(D-Galactosyloxy)-L-lysine-procollagen. UDP-alpha-D-galactose + Procollagen 5-hydroxy-L-lysine <=> UDP + 5-(D-Galactosyloxy)-L-lysine-procollagen (R03380, EC 2.4.1.50). Catalysed by collagen beta-1,O-galactosyltransferase: COLGALT2 (101931851), COLGALT1 (101949377); lysyl hydroxylase/galactosyltransferase/glucosyltransferase: PLOD3.
L-Hydroxylysine => 5-Phosphooxy-L-lysine. GTP + L-Hydroxylysine <=> GDP + 5-Phosphooxy-L-lysine (R03378, EC 2.7.1.81). Catalysed by hydroxylysine kinase: HYKK (101945644).
5-Phosphooxy-L-lysine => L-2-Aminoadipate 6-semialdehyde. 5-Phosphooxy-L-lysine + H2O <=> L-2-Aminoadipate 6-semialdehyde + Ammonia + Orthophosphate (R10270, EC 4.2.3.134). Catalysed by 5-phosphonooxy-L-lysine phospho-lyase: PHYKPL (101930924).
Protein lysine => Protein N6-methyl-L-lysine. Protein lysine + S-Adenosyl-L-methionine <=> Protein N6-methyl-L-lysine + S-Adenosyl-L-homocysteine (R03875, EC 2.1.1.354, 2.1.1.355, 2.1.1.356, 2.1.1.357, 2.1.1.359, 2.1.1.360, 2.1.1.361, 2.1.1.364, 2.1.1.367, 2.1.1.370, 2.1.1.371, 2.1.1.60). Catalysed by [histone H3]-lysine9 N-methyltransferase (ecotropic virus integration site 1 protein): MECOM (101944916); [histone H3]-lysine4 N-trimethyltransferase ASH1L: ASH1L (101942050); [histone H3]-lysine4 N-trimethyltransferase MLL1: KMT2A (101941687); [histone H3]-lysine4 N-trimethyltransferase MLL2: KMT2D (101934288); [histone H3]-lysine4 N-trimethyltransferase MLL3: KMT2C (101953918); [histone H3]-lysine4 N-trimethyltransferase MLL5: KMT2E (101935009); [histone H3]-lysine9 N-trimethyltransferase SUV39H: SUV39H2 (101945875), SUV39H1 (101951503); [histone H3]-lysine9 N-trimethyltransferase EHMT: EHMT1 (101942163), EHMT2 (101947321); [histone H3]-lysine4 N-trimethyltransferase SETD1: SETD1A (101936901), SETD1B (101939661); [histone H3]-lysine36 N-trimethyltransferase: SETD2 (101953039); [histone H3]-lysine36 N-dimethyltransferase NSD2: NSD2 (101932511); [histone H3]-lysine4 N-dimethyltransferase / [histone H3]-lysine27 N-dimethyltransferase: NSD3 (101938886); [histone H3]-lysine4/36 N-trimethyltransferase SMYD: SMYD2 (101948178), SMYD1 (101951595); [histone H3]-lysine79 N-trimethyltransferase: DOT1L (101947542); [histone H4]-lysine20 N-methyltransferase SETD8: KMT5A (101932163); [histone H3]-lysine27 N-trimethyltransferase EZH2: EZH2 (101937752); [histone H3]-lysine4 N-methyltransferase: SETD7 (101930966); [histone H3]-lysine9 N-trimethyltransferase PRDM2: PRDM2 (101939547); [histone H3]-lysine36 N-dimethyltransferase SETMAR: 101946646; [histone H3]-lysine4 N-trimethyltransferase MLL4: KMT2B (101950574); [histone H3]-lysine36 N-dimethyltransferase NSD1: NSD1 (101946796); [histone H3]-lysine27 N-trimethyltransferase EZH1: EZH1 (101934118); [histone H3]-lysine9 N-trimethyltransferase SETDB2: 101950365; calmodulin-lysine N-methyltransferase: CAMKMT (101949143); [histone H4]-lysine20 N-methyltransferase PRDM6: PRDM6 (101947533); [histone H3]-lysine4 N-trimethyltransferase PRDM7/9: PRDM9 (101947848); [histone H3]-lysine9 N-methyltransferase: PRDM16 (101936261).
Protein N6-methyl-L-lysine => Protein N6,N6-dimethyl-L-lysine. S-Adenosyl-L-methionine + Protein N6-methyl-L-lysine <=> S-Adenosyl-L-homocysteine + Protein N6,N6-dimethyl-L-lysine (R04866, EC 2.1.1.354, 2.1.1.355, 2.1.1.356, 2.1.1.357, 2.1.1.359, 2.1.1.360, 2.1.1.362, 2.1.1.370, 2.1.1.371, 2.1.1.60). Catalysed by [histone H3]-lysine4 N-trimethyltransferase ASH1L: ASH1L; [histone H3]-lysine4 N-trimethyltransferase MLL1: KMT2A; [histone H3]-lysine4 N-trimethyltransferase MLL2: KMT2D; [histone H3]-lysine4 N-trimethyltransferase MLL3: KMT2C; [histone H3]-lysine4 N-trimethyltransferase MLL5: KMT2E; [histone H3]-lysine9 N-trimethyltransferase SUV39H: SUV39H2, SUV39H1; [histone H3]-lysine9 N-trimethyltransferase EHMT: EHMT1, EHMT2; [histone H3]-lysine4 N-trimethyltransferase SETD1: SETD1A, SETD1B; [histone H3]-lysine36 N-trimethyltransferase: SETD2; [histone H3]-lysine36 N-dimethyltransferase NSD2: NSD2; [histone H3]-lysine4 N-dimethyltransferase / [histone H3]-lysine27 N-dimethyltransferase: NSD3; [histone H3]-lysine4/36 N-trimethyltransferase SMYD: SMYD2, SMYD1; [histone H3]-lysine79 N-trimethyltransferase: DOT1L; [histone H4]-N-methyl-L-lysine20 N-methyltransferase: 101932218, KMT5B (101950551); [histone H3]-lysine27 N-trimethyltransferase EZH2: EZH2; [histone H3]-lysine9 N-trimethyltransferase PRDM2: PRDM2; [histone H3]-lysine36 N-dimethyltransferase SETMAR: 101946646; [histone H3]-lysine4 N-trimethyltransferase MLL4: KMT2B; [histone H3]-lysine36 N-dimethyltransferase NSD1: NSD1; [histone H3]-lysine27 N-trimethyltransferase EZH1: EZH1; [histone H3]-lysine9 N-trimethyltransferase SETDB2: 101950365; calmodulin-lysine N-methyltransferase: CAMKMT; [histone H3]-lysine4 N-trimethyltransferase PRDM7/9: PRDM9.
Protein N6,N6-dimethyl-L-lysine => Protein N6,N6,N6-trimethyl-L-lysine. S-Adenosyl-L-methionine + Protein N6,N6-dimethyl-L-lysine <=> S-Adenosyl-L-homocysteine + Protein N6,N6,N6-trimethyl-L-lysine (R04867, EC 2.1.1.354, 2.1.1.355, 2.1.1.356, 2.1.1.359, 2.1.1.360, 2.1.1.366, 2.1.1.60). Catalysed by [histone H3]-lysine4 N-trimethyltransferase ASH1L: ASH1L; [histone H3]-lysine4 N-trimethyltransferase MLL1: KMT2A; [histone H3]-lysine4 N-trimethyltransferase MLL2: KMT2D; [histone H3]-lysine4 N-trimethyltransferase MLL3: KMT2C; [histone H3]-lysine4 N-trimethyltransferase MLL5: KMT2E; [histone H3]-lysine9 N-trimethyltransferase SUV39H: SUV39H2, SUV39H1; [histone H3]-lysine9 N-trimethyltransferase EHMT: EHMT1, EHMT2; [histone H3]-N6,N6-dimethyl-lysine9 N-methyltransferase: SETDB1 (101931963); [histone H3]-lysine4 N-trimethyltransferase SETD1: SETD1A, SETD1B; [histone H3]-lysine36 N-trimethyltransferase: SETD2; [histone H3]-lysine36 N-dimethyltransferase NSD2: NSD2; [histone H3]-lysine4 N-dimethyltransferase / [histone H3]-lysine27 N-dimethyltransferase: NSD3; [histone H3]-lysine4/36 N-trimethyltransferase SMYD: SMYD2, SMYD1; [histone H3]-lysine79 N-trimethyltransferase: DOT1L; [histone H3]-lysine27 N-trimethyltransferase EZH2: EZH2; [histone H3]-lysine9 N-trimethyltransferase PRDM2: PRDM2; [histone H3]-lysine4 N-trimethyltransferase MLL4: KMT2B; [histone H3]-lysine36 N-dimethyltransferase NSD1: NSD1; [histone H3]-lysine27 N-trimethyltransferase EZH1: EZH1; [histone H3]-lysine9 N-trimethyltransferase SETDB2: 101950365; calmodulin-lysine N-methyltransferase: CAMKMT; [histone H3]-lysine4 N-trimethyltransferase PRDM7/9: PRDM9.
N6,N6,N6-Trimethyl-L-lysine => (3S)-3-Hydroxy-N6,N6,N6-trimethyl-L-lysine. N6,N6,N6-Trimethyl-L-lysine + 2-Oxoglutarate + Oxygen <=> (3S)-3-Hydroxy-N6,N6,N6-trimethyl-L-lysine + Succinate + CO2 (R03451, EC 1.14.11.8). Catalysed by trimethyllysine dioxygenase: TMLHE (101937011).
4-Trimethylammoniobutanal => 4-Trimethylammoniobutanoate. 4-Trimethylammoniobutanal + NAD+ + H2O <=> 4-Trimethylammoniobutanoate + NADH + H+ (R03283, EC 1.2.1.3, 1.2.1.47). Catalysed by aldehyde dehydrogenase (NAD+): ALDH3A2 (101940558), ALDH16A1 (101950187), ALDH2 (101952242); aldehyde dehydrogenase family 9 member A1: ALDH9A1 (101934924); aldehyde dehydrogenase family 7 member A1: ALDH7A1.
4-Trimethylammoniobutanoate => Carnitine. 4-Trimethylammoniobutanoate + 2-Oxoglutarate + Oxygen <=> Carnitine + Succinate + CO2 (R02397, EC 1.14.11.1). Catalysed by gamma-butyrobetaine dioxygenase: BBOX1 (101940563).

Modules complete in this genome
Lysine degradation, lysine => saccharopine => acetoacetyl-CoA (M00032)
